MapMan bin: Phytohormone action > salicylic acid > conjugation and degradation
Species: Eucalyptus grandis
Database: MapMan bin assignment (PLAZA 5.0)
Identifier: 11.8.3
Parent bin: Phytohormone action > salicylic acid
Child terms with annotated genes: Phytohormone action > salicylic acid > conjugation and degradation > UDP-dependent glycosyl transferase (2); Phytohormone action > salicylic acid > conjugation and degradation > salicylic acid 3-hydroxylase (DLO) (8)

Phytohormone action > salicylic acid > conjugation and degradation > UDP-dependent glycosyl transferase (2):
- LOC104456186 (UDP-glycosyltransferase 74F2)
- Eucgr.L03638

Phytohormone action > salicylic acid > conjugation and degradation > salicylic acid 3-hydroxylase (DLO) (8):
LOC104428852, Eucgr.L02991, LOC104443083, Eucgr.L00351, LOC104428851, LOC104428349, Eucgr.L00788, LOC104428853
